Organism: Paracoccus aminophilus JCM 7686. Proteins placed by automatic annotation (unreviewed entries).

Sub-pathway: L-glutamate from L-proline
Step 2 of 2: L-glutamate gamma-semialdehyde dehydrogenase (EC 1.2.1.88); proline dehydrogenase (EC 1.5.5.2). Genes: JCM7686_1597 (S5YB79)
  L-glutamate 5-semialdehyde + NAD(+) + H2O = L-glutamate + NADH + 2 H(+) [RHEA:30235]
  L-proline + a quinone = (S)-1-pyrroline-5-carboxylate + a quinol + H(+) [RHEA:23784]

Pathway: L-proline degradation into L-glutamate (amino-acid degradation) in Paracoccus aminophilus JCM 7686.
